# Aminoacyl-tRNA biosynthesis - Thermoproteus tenax
KEGG pathway ttn00970
Organism: Thermoproteus tenax (Prokaryotes > Archaea > Thermoproteota > Thermoproteus)
Derived from the reference map by orthology, which does not show that the pathway is active here.
Class: Genetic Information Processing > Translation

Reactions
  L-Tyrosine => L-Tyrosyl-tRNA(Tyr). ATP + L-Tyrosine + tRNA(Tyr) <=> AMP + Diphosphate + L-Tyrosyl-tRNA(Tyr) (R02918, EC 6.1.1.1). Catalysed by tyrosyl-tRNA synthetase: TTX_1618, tyrS (TTX_1755).
  L-Alanine => L-Alanyl-tRNA. ATP + L-Alanine + tRNA(Ala) <=> AMP + Diphosphate + L-Alanyl-tRNA (R03038, EC 6.1.1.7). Catalysed by alanyl-tRNA synthetase: alaS (TTX_0514).
  L-Arginine => L-Arginyl-tRNA(Arg). ATP + L-Arginine + tRNA(Arg) <=> AMP + Diphosphate + L-Arginyl-tRNA(Arg) (R03646, EC 6.1.1.19). Catalysed by arginyl-tRNA synthetase: argS (TTX_1998).
  L-Aspartate => L-Aspartyl-tRNA(Asn). ATP + L-Aspartate + tRNA(Asn) <=> AMP + Diphosphate + L-Aspartyl-tRNA(Asn) (R03647, EC 6.1.1.23). Catalysed by nondiscriminating aspartyl-tRNA synthetase: aspS (TTX_0953).
  L-Asparagine => L-Asparaginyl-tRNA(Asn). ATP + L-Asparagine + tRNA(Asn) <=> AMP + Diphosphate + L-Asparaginyl-tRNA(Asn) (R03648, EC 6.1.1.22). Catalysed by asparaginyl-tRNA synthetase: asnS (TTX_0638), asnS (TTX_1000).
  L-Asparaginyl-tRNA(Asn) => L-Aspartyl-tRNA(Asn). L-Asparaginyl-tRNA(Asn) + L-Glutamate + Orthophosphate + ADP <=> L-Aspartyl-tRNA(Asn) + L-Glutamine + ATP + H2O (R04212, EC 6.3.5.6). Catalysed by aspartyl-tRNA(Asn)/glutamyl-tRNA(Gln) amidotransferase subunit A: gatA (TTX_0005).
  L-Cysteine => L-Cysteinyl-tRNA(Cys). ATP + L-Cysteine + tRNA(Cys) <=> AMP + Diphosphate + L-Cysteinyl-tRNA(Cys) (R03650, EC 6.1.1.16). Catalysed by cysteinyl-tRNA synthetase: cysS (TTX_1890).
  Glutaminyl-tRNA => L-Glutamyl-tRNA(Gln). Glutaminyl-tRNA + L-Glutamate + Orthophosphate + ADP <=> L-Glutamyl-tRNA(Gln) + L-Glutamine + ATP + H2O (R03905, EC 6.3.5.7). Catalysed by aspartyl-tRNA(Asn)/glutamyl-tRNA(Gln) amidotransferase subunit A: gatA; glutamyl-tRNA(Gln) amidotransferase subunit E: gatE (TTX_1614); glutamyl-tRNA(Gln) amidotransferase subunit D: asnA (TTX_2046).
  Glycine => Glycyl-tRNA(Gly). ATP + Glycine + tRNA(Gly) <=> AMP + Diphosphate + Glycyl-tRNA(Gly) (R03654, EC 6.1.1.14). Catalysed by glycyl-tRNA synthetase: glyS (TTX_1596).
  L-Histidine => L-Histidyl-tRNA(His). ATP + L-Histidine + tRNA(His) <=> AMP + Diphosphate + L-Histidyl-tRNA(His) (R03655, EC 6.1.1.21). Catalysed by histidyl-tRNA synthetase: hisS (TTX_0808).
  L-Isoleucine => L-Isoleucyl-tRNA(Ile). ATP + L-Isoleucine + tRNA(Ile) <=> AMP + Diphosphate + L-Isoleucyl-tRNA(Ile) (R03656, EC 6.1.1.5). Catalysed by isoleucyl-tRNA synthetase: ileS (TTX_0858).
  L-Leucine => L-Leucyl-tRNA. ATP + L-Leucine + tRNA(Leu) <=> AMP + Diphosphate + L-Leucyl-tRNA (R03657, EC 6.1.1.4). Catalysed by leucyl-tRNA synthetase: leuS (TTX_1058).
  L-Lysine => L-Lysyl-tRNA. ATP + L-Lysine + tRNA(Lys) <=> AMP + Diphosphate + L-Lysyl-tRNA (R03658, EC 6.1.1.6). Catalysed by lysyl-tRNA synthetase, class II: lysS (TTX_2056).
  L-Methionine => L-Methionyl-tRNA. ATP + L-Methionine + tRNA(Met) <=> AMP + Diphosphate + L-Methionyl-tRNA (R03659, EC 6.1.1.10). Catalysed by methionyl-tRNA synthetase: metG (TTX_0655).
  L-Phenylalanine => L-Phenylalanyl-tRNA(Phe). ATP + L-Phenylalanine + tRNA(Phe) <=> AMP + Diphosphate + L-Phenylalanyl-tRNA(Phe) (R03660, EC 6.1.1.20). Catalysed by phenylalanyl-tRNA synthetase alpha chain: pheS (TTX_0464); phenylalanyl-tRNA synthetase beta chain: pheT (TTX_1527).
  L-Proline => L-Prolyl-tRNA(Pro). ATP + L-Proline + tRNA(Pro) <=> AMP + Diphosphate + L-Prolyl-tRNA(Pro) (R03661, EC 6.1.1.15). Catalysed by prolyl-tRNA synthetase: proS (TTX_0163).
  L-Serine => L-Seryl-tRNA(Ser). ATP + L-Serine + tRNA(Ser) <=> AMP + Diphosphate + L-Seryl-tRNA(Ser) (R03662, EC 6.1.1.11). Catalysed by seryl-tRNA synthetase: TTX_1640.
  L-Threonine => L-Threonyl-tRNA(Thr). ATP + L-Threonine + tRNA(Thr) <=> AMP + Diphosphate + L-Threonyl-tRNA(Thr) (R03663, EC 6.1.1.3). Catalysed by threonyl-tRNA synthetase: TTX_1538.
  L-Tryptophan => L-Tryptophanyl-tRNA(Trp). ATP + L-Tryptophan + tRNA(Trp) <=> AMP + Diphosphate + L-Tryptophanyl-tRNA(Trp) (R03664, EC 6.1.1.2). Catalysed by tryptophanyl-tRNA synthetase: trpS (TTX_0219).
  L-Valine => L-Valyl-tRNA(Val). ATP + L-Valine + tRNA(Val) <=> AMP + Diphosphate + L-Valyl-tRNA(Val) (R03665, EC 6.1.1.9). Catalysed by valyl-tRNA synthetase: valS (TTX_0930).
  L-Aspartate => L-Aspartyl-tRNA(Asp). tRNA(Asp) + L-Aspartate + ATP <=> L-Aspartyl-tRNA(Asp) + Diphosphate + AMP (R05577, EC 6.1.1.23). Catalysed by nondiscriminating aspartyl-tRNA synthetase: aspS.
  L-Serine => L-Seryl-tRNA(Sec). ATP + L-Serine + tRNA(Sec) <=> AMP + Diphosphate + L-Seryl-tRNA(Sec) (R08218, EC 6.1.1.11). Catalysed by seryl-tRNA synthetase: TTX_1640.

Other genes on the map
  tRNA-Ala (TTX_trna_6): tRNA-Ala [K14218]
  tRNA-Arg (TTX_trna_2): tRNA-Arg [K14219]
  tRNA-Arg (TTX_trna_41): tRNA-Arg [K14219]
  tRNA-Arg (TTX_trna_44): tRNA-Arg [K14219]
  tRNA-Asp (TTX_trna_17): tRNA-Asp [K14221]
  tRNA-Gly (TTX_trna_36): tRNA-Gly [K14225]
  tRNA-His (TTX_trna_47): tRNA-His [K14226]
  tRNA-Leu (TTX_trna_31): tRNA-Leu [K14228]
  tRNA-Leu (TTX_trna_33): tRNA-Leu [K14228]
  tRNA-Leu (TTX_trna_34): tRNA-Leu [K14228]
  tRNA-Leu (TTX_trna_37): tRNA-Leu [K14228]
  tRNA-Leu (TTX_trna_8): tRNA-Leu [K14228]
  tRNA-Met (TTX_trna_25): tRNA-Met [K14230]
  tRNA-Phe (TTX_trna_9): tRNA-Phe [K14231]
  tRNA-Pro (TTX_trna_29): tRNA-Pro [K14232]
  tRNA-Ser (TTX_trna_10): tRNA-Ser [K14233]
  tRNA-Ser (TTX_trna_19): tRNA-Ser [K14233]
  tRNA-Ser (TTX_trna_30): tRNA-Ser [K14233]
  tRNA-Ser (TTX_trna_32): tRNA-Ser [K14233]
  tRNA-Thr (TTX_trna_39): tRNA-Thr [K14234]
  tRNA-Trp (TTX_trna_13): tRNA-Trp [K14235]
  tRNA-Tyr (TTX_trna_22): tRNA-Tyr [K14236]
  tRNA-Val (TTX_trna_12): tRNA-Val [K14237]
  tRNA-Val (TTX_trna_35): tRNA-Val [K14237]
  tRNA-Val (TTX_trna_5): tRNA-Val [K14237]
